Vitamin B2 metabolism in Actinomyces sp HPA0247
Subsystem of AGORA2 Actinomyces sp HPA0247, a genome-scale metabolic model of Actinomyces sp HPA0247, version 2.01. It holds 5 reactions and 6 genes.

reaction | equation | compartment | EC | gene rule | PMID
FERO: Ferroxidase | 4 Fe2+ + 4 proton + O2 → 4 Fe3+ + 2 Water | cytosol | 1.16.3.1 | HMPREF1478_RS04405 | -
GTPDPK: GTP diphosphokinase | ATP + GTP → AMP + Guanosine 3-diphosphate 5-triphosphate + proton | cytosol | 2.7.6.5 | HMPREF1478_RS08960 | -
NTD5_a: 5-Nucleotidase (dTMP) | Water + NMN → hydrogenphosphate + N-Ribosylnicotinamide | cytosol | 3.1.3.35, 3.1.3.5, 3.1.3.89 | HMPREF1478_RS01210 or HMPREF1478_RS01205 or HMPREF1478_RS03525 | -
RBFK: Riboflavin Kinase | ATP + Riboflavin → ADP + FMN + proton | cytosol | 2.7.1.26 | HMPREF1478_RS09955 and HMPREF1478_RS09955 | -
FMNAT: FMN Adenylyltransferase | ATP + FMN + proton → Flavin adenine dinucleotide oxidized + Diphosphate | cytosol | 2.7.7.2 | HMPREF1478_RS09955 and HMPREF1478_RS09955 | -

Genes: HMPREF1478_RS04405, HMPREF1478_RS09955, HMPREF1478_RS08960, HMPREF1478_RS01210, HMPREF1478_RS01205, HMPREF1478_RS03525